UDP-N-acetyl-alpha-D-glucosamine biosynthesis in Coffea arabica

Class: Nucleotide-sugar biosynthesis. Proteins placed by automatic annotation (unreviewed entries).

Sub-pathway: N-acetyl-alpha-D-glucosamine 1-phosphate from alpha-D-glucosamine 6-phosphate (route I)
Step 1 of 2: glucosamine-phosphate N-acetyltransferase (EC 2.3.1.4). Genes: LOC113734755 (A0A6P6WRB8), LOC113736579 (A0A6P6WVL1)
  D-glucosamine 6-phosphate + acetyl-CoA = N-acetyl-D-glucosamine 6-phosphate + CoA + H(+) [RHEA:10292]

Not placed at a step:
Other members. Genes: LOC113725218 (A0A6P6VLY2), LOC113730216 (A0A6P6W5A8)
